Pathway: cadherin mediated signaling pathway
Species: Chlorocebus sabaeus
Database: Rat Genome Database Pathway Ontology annotations
Description: Cadherins represent a large protein superfamily with many and important roles in cell adhesion and signaling. Cadherins are characterized by the presence of the extracellular cadherin, calcium-binding repeat. The number and structural similarities of repeats across families vary.
Identifier: PW:0000333
Parent terms: is a cell-cell signaling pathway
Child terms with annotated genes: classical cadherin signaling pathway (97)
Evidence codes: ISO sequence orthology

Genes annotated directly (1):
- CDH2 (cadherin 2): ISO PMID:16515795

Further genes annotated to more specific terms (96):
AKT2, DIAPH1, RAP1A, CTTN, CTNNA1, KLHL20, EGF, AXIN1, CAMSAP3, DLG1, CSNK2A2, NME1, GJA1, ABI1, LRP5, EGFR, AJUBA, CSNK2B, CAMK2G, EXOC3, RAC1, CNR1, HGF, PIP5K1A, SRC,
CALM2, DAGLA, IGF1, AQP3, AP1M1, EXOC4, TJP1, FMN1, NCKAP1, VASP, PLEKHA7, GSN, GRIA2, CALM3, DCTN1, AKT1, MAPRE1, RAP1B, ENAH, LPP, ARF6, LIMA1, EPHA2, VCL, ZYX,
IQGAP1, PIP5K1C, DAGLB, CTNND1, KIF5B, KIFC3, WASF2, STX4, MYO6, CALM1, VAV2, AQP5, IGF1R, MYL2, GIT1, PTPN1, MGAT3, MET, FYN, CRK, RHOA, FER, CDH1, CASR, PTPN11,
ROCK1, MAPK8, JUP, NECTIN2, PIK3CA, CSNK2A1, ITGAE, CYFIP2, CTNNB1, CDC42, FGFR1, ITGB7, PIK3R1, NCK1, EFNA1, PLCG1, TIAM1, ACTN1, RAPGEF1, CCND1, GAP43
